PLCH2: predicted functional interactions
Reactome functional interaction network. Organism: Homo sapiens.

PLCH2 has a predicted functional interaction (classifier score) with GNAI2 (0.88), GNAI3 (0.88), GNAT1 (0.88), PLCH1 (0.93).